# Tp57577_TGAC_v2_gene9073 targets

Organism: Trifolium pratense
Source: PlantRegMap
Method: promoter motif matches that lie in conserved elements or pass the FunTFBS conservation filter

Targets with a functional binding site (FunTFBS) (36):
Tp57577_TGAC_v2_gene25284, Tp57577_TGAC_v2_gene12459, Tp57577_TGAC_v2_gene25259, Tp57577_TGAC_v2_gene31328, Tp57577_TGAC_v2_gene26463, Tp57577_TGAC_v2_gene6796, Tp57577_TGAC_v2_gene11810, Tp57577_TGAC_v2_gene12155, Tp57577_TGAC_v2_gene11494, Tp57577_TGAC_v2_gene16058, Tp57577_TGAC_v2_gene22216, Tp57577_TGAC_v2_gene9588, Tp57577_TGAC_v2_gene1595, Tp57577_TGAC_v2_gene21751, Tp57577_TGAC_v2_gene22233, Tp57577_TGAC_v2_gene12213, Tp57577_TGAC_v2_gene18098, Tp57577_TGAC_v2_gene37791, Tp57577_TGAC_v2_gene32528, Tp57577_TGAC_v2_gene12806, Tp57577_TGAC_v2_gene17125, Tp57577_TGAC_v2_gene3809, Tp57577_TGAC_v2_gene33620, Tp57577_TGAC_v2_gene19482, Tp57577_TGAC_v2_gene12728,
Tp57577_TGAC_v2_gene3735, Tp57577_TGAC_v2_gene11873, Tp57577_TGAC_v2_gene4218, Tp57577_TGAC_v2_gene23893, Tp57577_TGAC_v2_gene11193, Tp57577_TGAC_v2_gene23863, Tp57577_TGAC_v2_gene31935, Tp57577_TGAC_v2_gene13969, Tp57577_TGAC_v2_gene16033, Tp57577_TGAC_v2_gene8377, Tp57577_TGAC_v2_gene11791

Targets with a motif in a conserved element (127):
Tp57577_TGAC_v2_gene4081, Tp57577_TGAC_v2_gene10587, Tp57577_TGAC_v2_gene3341, Tp57577_TGAC_v2_gene38707, Tp57577_TGAC_v2_gene30578, Tp57577_TGAC_v2_gene31759, Tp57577_TGAC_v2_gene36032, Tp57577_TGAC_v2_gene5398, Tp57577_TGAC_v2_gene33985, Tp57577_TGAC_v2_gene9282, Tp57577_TGAC_v2_gene14844, Tp57577_TGAC_v2_gene4757, Tp57577_TGAC_v2_gene1999, Tp57577_TGAC_v2_gene34006, Tp57577_TGAC_v2_gene21166, Tp57577_TGAC_v2_gene31318, Tp57577_TGAC_v2_gene21849, Tp57577_TGAC_v2_gene20215, Tp57577_TGAC_v2_gene19176, Tp57577_TGAC_v2_gene8038, Tp57577_TGAC_v2_gene39187, Tp57577_TGAC_v2_gene30121, Tp57577_TGAC_v2_gene5394, Tp57577_TGAC_v2_gene28374, Tp57577_TGAC_v2_gene19543,
Tp57577_TGAC_v2_gene18887, Tp57577_TGAC_v2_gene12885, Tp57577_TGAC_v2_gene3361, Tp57577_TGAC_v2_gene1764, Tp57577_TGAC_v2_gene12653, Tp57577_TGAC_v2_gene14696, Tp57577_TGAC_v2_gene35217, Tp57577_TGAC_v2_gene36029, Tp57577_TGAC_v2_gene37985, Tp57577_TGAC_v2_gene35895, Tp57577_TGAC_v2_gene29933, Tp57577_TGAC_v2_gene9811, Tp57577_TGAC_v2_gene27255, Tp57577_TGAC_v2_gene12088, Tp57577_TGAC_v2_gene23187, Tp57577_TGAC_v2_gene3746, Tp57577_TGAC_v2_gene14582, Tp57577_TGAC_v2_gene21009, Tp57577_TGAC_v2_gene12690, Tp57577_TGAC_v2_gene21728, Tp57577_TGAC_v2_gene8999, Tp57577_TGAC_v2_gene16811, Tp57577_TGAC_v2_gene4222, Tp57577_TGAC_v2_gene12208, Tp57577_TGAC_v2_gene9809,
Tp57577_TGAC_v2_gene25625, Tp57577_TGAC_v2_gene11206, Tp57577_TGAC_v2_gene37933, Tp57577_TGAC_v2_gene11919, Tp57577_TGAC_v2_gene32865, Tp57577_TGAC_v2_gene18382, Tp57577_TGAC_v2_gene6610, Tp57577_TGAC_v2_gene38204, Tp57577_TGAC_v2_gene25408, Tp57577_TGAC_v2_gene5583, Tp57577_TGAC_v2_gene5353, Tp57577_TGAC_v2_gene24855, Tp57577_TGAC_v2_gene15388, Tp57577_TGAC_v2_gene19345, Tp57577_TGAC_v2_gene23633, Tp57577_TGAC_v2_gene10665, Tp57577_TGAC_v2_gene37172, Tp57577_TGAC_v2_gene1747, Tp57577_TGAC_v2_gene21574, Tp57577_TGAC_v2_gene18185, Tp57577_TGAC_v2_gene31291, Tp57577_TGAC_v2_gene5655, Tp57577_TGAC_v2_gene5541, Tp57577_TGAC_v2_gene20402, Tp57577_TGAC_v2_gene14749,
Tp57577_TGAC_v2_gene26081, Tp57577_TGAC_v2_gene21417, Tp57577_TGAC_v2_gene15528, Tp57577_TGAC_v2_gene12669, Tp57577_TGAC_v2_gene3732, Tp57577_TGAC_v2_gene6613, Tp57577_TGAC_v2_gene38851, Tp57577_TGAC_v2_gene2980, Tp57577_TGAC_v2_gene30549, Tp57577_TGAC_v2_gene24217, Tp57577_TGAC_v2_gene38345, Tp57577_TGAC_v2_gene12521, Tp57577_TGAC_v2_gene10542, Tp57577_TGAC_v2_gene5536, Tp57577_TGAC_v2_gene34545, Tp57577_TGAC_v2_gene3110, Tp57577_TGAC_v2_gene26455, Tp57577_TGAC_v2_gene26116, Tp57577_TGAC_v2_gene3078, Tp57577_TGAC_v2_gene4203, Tp57577_TGAC_v2_gene33249, Tp57577_TGAC_v2_gene14708, Tp57577_TGAC_v2_gene11875, Tp57577_TGAC_v2_gene27375, Tp57577_TGAC_v2_gene2208,
Tp57577_TGAC_v2_gene11533, Tp57577_TGAC_v2_gene15124, Tp57577_TGAC_v2_gene38321, Tp57577_TGAC_v2_gene39100, Tp57577_TGAC_v2_gene5494, Tp57577_TGAC_v2_gene13289, Tp57577_TGAC_v2_gene20750, Tp57577_TGAC_v2_gene2002, Tp57577_TGAC_v2_gene1967, Tp57577_TGAC_v2_gene2429, Tp57577_TGAC_v2_gene5376, Tp57577_TGAC_v2_gene15817, Tp57577_TGAC_v2_gene35709, Tp57577_TGAC_v2_gene20011, Tp57577_TGAC_v2_gene17565, Tp57577_TGAC_v2_gene10530, Tp57577_TGAC_v2_gene16580, Tp57577_TGAC_v2_gene33689, Tp57577_TGAC_v2_gene1015, Tp57577_TGAC_v2_gene21021, Tp57577_TGAC_v2_gene23375, Tp57577_TGAC_v2_gene8051, Tp57577_TGAC_v2_gene26280, Tp57577_TGAC_v2_gene24340, Tp57577_TGAC_v2_gene39056,
Tp57577_TGAC_v2_gene8002, Tp57577_TGAC_v2_gene28586
